Pathway: Glutathione metabolism - Limosilactobacillus portuensis
KEGG pathway lpor00480
Organism: Limosilactobacillus portuensis (Prokaryotes > Bacteria > Bacilli > Limosilactobacillus)
Projected from a reference pathway through KEGG orthologs, so not all of it need apply to this organism.
Class: Metabolism > Metabolism of other amino acids

## Reactions
L-Glutamate => gamma-L-Glutamyl-L-cysteine. ATP + L-Glutamate + L-Cysteine <=> ADP + Orthophosphate + gamma-L-Glutamyl-L-cysteine (R00894, EC 6.3.2.2). Catalysed by glutamate---cysteine ligase: PRK60_01890, PRK60_09485.
NADPH + Glutathione disulfide => NADP+ + Glutathione. 2 Glutathione + NADP+ <=> Glutathione disulfide + NADPH + H+ (R00115, EC 1.8.1.7). Catalysed by glutathione reductase (NADPH): PRK60_01095.
Cys-Gly => Glycine + L-Cysteine. Cys-Gly + H2O <=> L-Cysteine + Glycine (R00899, EC 3.4.11.2). Catalysed by aminopeptidase N: PRK60_04845.
R-S-Cysteinylglycine => S-Substituted L-cysteine + Glycine. R-S-Cysteinylglycine + H2O <=> S-Substituted L-cysteine + Glycine (R04951, EC 3.4.11.2). Catalysed by aminopeptidase N: PRK60_04845.
NADP+ => NADPH. 6-Phospho-D-gluconate + NADP+ <=> D-Ribulose 5-phosphate + CO2 + NADPH + H+ (R01528, EC 1.1.1.44). Catalysed by 6-phosphogluconate dehydrogenase: gnd (PRK60_06060), gndA (PRK60_08585).
NADP+ => NADPH. beta-D-Glucose 6-phosphate + NADP+ <=> D-Glucono-1,5-lactone 6-phosphate + NADPH + H+ (R02736, EC 1.1.1.363, 1.1.1.49). Catalysed by glucose-6-phosphate 1-dehydrogenase: zwf (PRK60_00300).
